Galactose metabolism in unclassified Clostridiales 5 (metagenomic species pangenome msp_0631)
Subsystem of Gut microbiome atlas model msp_0631, a genome-scale metabolic model of unclassified Clostridiales 5 (metagenomic species pangenome msp_0631). It holds 17 reactions.
The model file names no subsystems; reactions are grouped by the subsystem or pathway that their identifiers have in BiGG, VMH, KEGG or MetaCyc, so a group may be only a fragment of its pathway.

reaction | equation | compartment | EC | gene rule | PMID
rxn00214: UDPglucose 4-epimerase | UDP-glucose <-> UDP-galactose | cytosol | 5.1.3.2 | - | -
rxn00819: Galactosylglycerol galactohydrolase | H2O + Galactosylglycerol -> Glycerol + Galactose | cytosol | 3.2.1.22 | - | -
rxn00808: ATP:D-galactose 1-phosphotransferase | ATP + Galactose -> ADP + D-Galactose 1-phosphate | cytosol | 2.7.1.6 | - | -
rxn00890: 1-alpha-D-Galactosyl-myo-inositol galactohydrolase | H2O + Galactinol -> Galactose + L-Inositol | cytosol | 3.2.1.22 | - | -
rxn00977: Epimelibiose galactohydrolase | H2O + Epimelibiose -> Galactose + D-Mannose | cytosol | 3.2.1.22 | - | -
rxn02093: Melibiitol galactohydrolase | H2O + Melibiitol -> Galactose + Sorbitol | cytosol | 3.2.1.22 | - | -
rxn02173: D-Galactonate hydro-lyase | D-Galactonate -> H2O + 2-Dehydro-3-deoxy-D-galactonate | cytosol | 4.2.1.6 | - | -
rxn02314: ATP:D-tagatose-6-phosphate 1-phosphotransferase | ATP + D-Tagatose 6-phosphate -> ADP + D-Tagatose 1,6-biphosphate | cytosol | 2.7.1.11, 2.7.1.144, 2.7.1.145, 2.7.1.56 | - | -
rxn02317: ITP:D-Tagatose 6-phosphate 1-phosphotransferase | ITP + D-Tagatose 6-phosphate <-> IDP + D-Tagatose 1,6-biphosphate | cytosol | 2.7.1.11 | - | -
rxn02315: CTP:D-Tagatose 6-phosphate 1-phosphotransferase | CTP + D-Tagatose 6-phosphate -> CDP + D-Tagatose 1,6-biphosphate | cytosol | 2.7.1.11 | - | -
rxn02316: UTP:D-Tagatose 6-phosphate 1-phosphotransferase | UTP + D-Tagatose 6-phosphate -> UDP + D-Tagatose 1,6-biphosphate | cytosol | 2.7.1.11 | - | -
rxn02596: a-galactosidase (stachyose) | H2O + Stachyose -> Galactose + Melitose | cytosol | 3.2.1.22 | - | -
rxn00818: Raffinose galactohydrolase | H2O + Melitose -> Sucrose + Galactose | cytosol | 3.2.1.22 | - | -
rxn00575: alpha-D-Glucoside glucohydrolase | H2O + Sucrose -> D-Glucose + D-Fructose | cytosol | 3.2.1.20, 3.2.1.26, 3.2.1.48 | - | -
rxn03838 | H2O + Manninotriose -> Galactose + Melibiose | cytosol | 3.2.1.22 | - | -
rxn00817: alpha-D-Glucoside glucohydrolase | H2O + Melibiose -> D-Glucose + Galactose | cytosol | 3.2.1.20, 3.2.1.22 | - | -
rxn06934: Protein-N(pai)-phosphohistidine:sugar N(pai)-phosphotransferase | H+ + Dulcose + Protein N-pros-phosphohistidine -> Galactitol 1-phosphate + Protein histidine | cytosol | 2.7.1.69 | - | -